Glycine biosynthesis in Arcticibacter pallidicorallinus

Class: Amino-acid biosynthesis. Proteins placed by automatic annotation (unreviewed entries).

Sub-pathway: glycine from L-serine
Step 1 of 1: glycine hydroxymethyltransferase (EC 2.1.2.1). Genes: glyA (B0I27_10397, A0A2T0U6T9)
  (6R)-5,10-methylene-5,6,7,8-tetrahydrofolate + glycine + H2O = (6S)-5,6,7,8-tetrahydrofolate + L-serine [RHEA:15481]
